2591848.3 (emmamglass/ProbioticsAndWomensHealth): Carotenoid biosynthesis
Organism: Tsukamurella sputi
7 reactions and 3 genes.
The model file names no subsystems; reactions are grouped by the subsystem or pathway that their identifiers have in BiGG, VMH, KEGG or MetaCyc, so a group may be only a fragment of its pathway.
The model names genes by KEGG entries, such as tsm:ASU32_13770. These are probably homologs, not this organism's own genes.

reaction | equation | compartment | EC | gene rule | PMID
RXN1F-148 | delta-Carotene => alpha-Carotene | cytosol | 5.5.1.-, 5.5.1.19 | tsm:ASU32_13770 | -
Lycopene Beta-Cyclase | Lycopene => gamma-Carotene | cytosol | 5.5.1.19 | tsm:ASU32_13770 | -
RXN-8038 | Neurosporene => beta-Zeacarotene | cytosol | 5.5.1.-, 5.5.1.19 | tsm:ASU32_13770 | -
Carotenoid Beta-End Group Lyase (Decyclizing) | beta-Zeacarotene => 7,8-Dihydro-beta-carotene | cytosol | 5.5.1.19 | tsm:ASU32_13770 | -
Prephytoene-Diphosphate Synthase | 2 Geranylgeranyl diphosphate => PPi + H+ + Prephytoene diphosphate | cytosol | 2.5.1.32, 2.5.1.99 | noo:FE634_21990 or tsm:ASU32_02540 | -
Prephytoene-Diphosphate Synthase | Prephytoene diphosphate <=> 15-cis-Phytoene + PPi + H+ | cytosol | 2.5.1.32 | noo:FE634_21990 or tsm:ASU32_02540 | -
PSase | Prephytoene diphosphate <=> Phytoene + PPi + H+ | cytosol | 2.5.1.32 | noo:FE634_21990 or tsm:ASU32_02540 | -

Genes: tsm:ASU32_13770, noo:FE634_21990, tsm:ASU32_02540